Organism: Xenopus tropicalis

Ligands in cell-cell communication lists:
apoa1: listed by ConnectomeDB2025; inferred from the human pair; PMID 16150825
apob: listed by ConnectomeDB2025; inferred from the human pair; PMID 11327878, 12031600
apoe: listed by ConnectomeDB2025; inferred from the human pair; PMID 12036962
clec10a: listed by ConnectomeDB2025; inferred from the human pair; PMID 34508778
cxcl2: listed by ConnectomeDB2025; inferred from the human pair; PMID 11986215
f8: listed by ConnectomeDB2025; inferred from the human pair; PMID 15840700
lrpap1: listed by ConnectomeDB2025; inferred from the human pair; PMID 7822276

Receptor: ldlr